# Protein homeostasis > ubiquitin-proteasome system > ubiquitin-fold protein conjugation > ubiquitin conjugation (ubiquitylation) > ubiquitin-ligase E3 activities > RING-domain E3 ligase activities > RING-H2-class ligase activities > BTL-subclass ligase

Organism: Aquilegia oxysepala
Source: MapMan bin assignment (PLAZA 5.0)

Genes assigned to this bin (6):
Aqoxy2G00029, Aqoxy2G00708, Aqoxy3G04307, Aqoxy6G02256, Aqoxy1G00892, Aqoxy1G00894

Identifier: 19.2.2.1.4.3.3.2
Parent bin: Protein homeostasis > ubiquitin-proteasome system > ubiquitin-fold protein conjugation > ubiquitin conjugation (ubiquitylation) > ubiquitin-ligase E3 activities > RING-domain E3 ligase activities > RING-H2-class ligase activities
